Organism: Malonomonas rubra DSM 5091. Proteins placed by automatic annotation (unreviewed entries).

Sub-pathway: L-valine from pyruvate
Step 1 of 4: acetolactate synthase (EC 2.2.1.6). Genes: SAMN02745165_00257 (A0A1M6BPP0), SAMN02745165_00258 (A0A1M6BPT4), SAMN02745165_00889 (A0A1M6E0M7), SAMN02745165_00888 (A0A1M6E0P1), SAMN02745165_02440 (A0A1M6JGK4)
  2 pyruvate + H(+) = (2S)-2-acetolactate + CO2 [RHEA:25249]
Step 2 of 4: ketol-acid reductoisomerase (NADP(+)) (EC 1.1.1.86); ketol-acid reductoisomerase [NAD(P)(+)] (EC 1.1.1.383). Genes: ilvC (SAMN02745165_00256, A0A1M6BPM3)
  (2R)-2,3-dihydroxy-3-methylbutanoate + NADP(+) = (2S)-2-acetolactate + NADPH + H(+) [RHEA:22068]
  (2R,3R)-2,3-dihydroxy-3-methylpentanoate + NADP(+) = (S)-2-ethyl-2-hydroxy-3-oxobutanoate + NADPH + H(+) [RHEA:13493]
Step 3 of 4: dihydroxy-acid dehydratase (EC 4.2.1.9). Genes: ilvD (SAMN02745165_00259, A0A1M6BQD9)
  (2R)-2,3-dihydroxy-3-methylbutanoate = 3-methyl-2-oxobutanoate + H2O [RHEA:24809]
  (2R,3R)-2,3-dihydroxy-3-methylpentanoate = (S)-3-methyl-2-oxopentanoate + H2O [RHEA:27694]
Step 3 of 4: dihydroxy-acid dehydratase (EC 4.2.1.9). Genes: ilvD (SAMN02745165_00887, A0A1M6E0T7)
  (2R,3R)-2,3-dihydroxy-3-methylpentanoate = (S)-3-methyl-2-oxopentanoate + H2O [RHEA:27694]
  (2R)-2,3-dihydroxy-3-methylbutanoate = 3-methyl-2-oxobutanoate + H2O [RHEA:24809]
Step 4 of 4: branched-chain-amino-acid transaminase (EC 2.6.1.42). Genes: SAMN02745165_01482 (A0A1M6GBB6)
  L-isoleucine + 2-oxoglutarate = (S)-3-methyl-2-oxopentanoate + L-glutamate [RHEA:24801]
  L-leucine + 2-oxoglutarate = 4-methyl-2-oxopentanoate + L-glutamate [RHEA:18321]
  L-valine + 2-oxoglutarate = 3-methyl-2-oxobutanoate + L-glutamate [RHEA:24813]

Pathway: L-valine biosynthesis (amino-acid biosynthesis) in Malonomonas rubra DSM 5091.
